Organism: Glaciimonas PAMC28666, genome GCF_016917355.1 (Betaproteobacteria); 8 of 13 orthologous groups of one pathway present.

- PanB, Ketopantoate hydroxymethyltransferase (COG0413; EC 2.1.2.11): JQN73_RS10835 (WP_205323023.1, 283 aa)
  (6R)-5,10-methylene-5,6,7,8-tetrahydrofolate + 3-methyl-2-oxobutanoate + H2O = 2-dehydropantoate + (6S)-5,6,7,8-tetrahydrofolate
- PanE, Ketopantoate reductase (COG1893; EC 1.1.1.169): JQN73_RS16290 (WP_205319884.1, 336 aa), JQN73_RS18375 (WP_205320401.1, 321 aa)
  (R)-pantoate + NADP(+) = 2-dehydropantoate + NADPH + H(+)
- PanD, Aspartate 1-decarboxylase (COG0853; EC 4.1.1.11): JQN73_RS13230 (WP_205319359.1, 118 aa)
  L-aspartate + H(+) = beta-alanine + CO2
- PanC, Pantothenate synthetase (pantoate--beta-alanine ligase, AMP-forming) (COG0414; EC 6.3.2.1): JQN73_RS13985 (WP_205319488.1, 279 aa)
  (R)-pantoate + beta-alanine + ATP = (R)-pantothenate + AMP + diphosphate + H(+)
- CoaA, Pantothenate kinase (COG1072; EC 2.7.1.33): JQN73_RS20085 (WP_205320693.1, 221 aa)
  (R)-pantothenate + ATP = (R)-4'-phosphopantothenate + ADP + H(+)
- CoaBC, Phosphopantothenoylcysteine synthetase (COG0452; EC 4.1.1.36;EC 6.3.2.5): JQN73_RS14555 (WP_205323379.1, 403 aa)
  N-[(R)-4-phosphopantothenoyl]-L-cysteine + H(+) = (R)-4'-phosphopantetheine + CO2; (R)-4'-phosphopantothenate + L-cysteine + CTP = N-[(R)-4-phosphopantothenoyl]-L-cysteine + CMP + diphosphate + H(+)
- CoaD, Phosphopantetheine adenylyltransferase (COG0669; EC 2.7.7.3): JQN73_RS05880 (WP_205322185.1, 168 aa)
  (R)-4'-phosphopantetheine + ATP + H(+) = 3'-dephospho-CoA + diphosphate
- CoaE, Dephospho-CoA kinase (COG0237; EC 2.7.1.24): JQN73_RS06500 (WP_205322292.1, 217 aa)
  3'-dephospho-CoA + ATP = ADP + CoA + H(+)
Not found in this genome: GadA (COG0076), aPPS (COG1701), PanK (COG5146), PoK (COG1829), CAB4 (COG1019)

Pathway or system: Pantothenate/CoA biosynthesis.
